Protein homeostasis > proteolysis > metallopeptidase activities > carboxypeptidase activities
Asparagus officinalis, MapMan bin assignment (PLAZA 5.0)

Identifier: 19.4.5.7
Parent bin: Protein homeostasis > proteolysis > metallopeptidase activities
Child terms with annotated genes: Protein homeostasis > proteolysis > metallopeptidase activities > carboxypeptidase activities > M14-class carboxypeptidase (1); Protein homeostasis > proteolysis > metallopeptidase activities > carboxypeptidase activities > M14-class carboxypeptidase (SOL) (1); Protein homeostasis > proteolysis > metallopeptidase activities > carboxypeptidase activities > M28-class carboxypeptidase (4)

Protein homeostasis > proteolysis > metallopeptidase activities > carboxypeptidase activities > M14-class carboxypeptidase (1):
- evm.TU.AsparagusV1_Unassigned.1129.V1.1

Protein homeostasis > proteolysis > metallopeptidase activities > carboxypeptidase activities > M14-class carboxypeptidase (SOL) (1):
- evm.TU.AsparagusV1_01.2224.V1.1

Protein homeostasis > proteolysis > metallopeptidase activities > carboxypeptidase activities > M28-class carboxypeptidase (4):
evm.TU.AsparagusV1_01.303.V1.1, evm.TU.AsparagusV1_03.439.V1.1, evm.TU.AsparagusV1_04.1336.V1.1, evm.TU.AsparagusV1_04.30.V1.1
